NAD Metabolism in Salinihabitans flavidus DSM 27842
Subsystem of EMBL GEMs Salinihabitans flavidus DSM 27842, a genome-scale metabolic model of Salinihabitans flavidus DSM 27842. It holds 5 reactions and 3 genes.
The model file names no subsystems; reactions are grouped by the subsystem or pathway that their identifiers have in BiGG, VMH, KEGG or MetaCyc, so a group may be only a fragment of its pathway.

reaction | equation | compartment | EC | gene rule | PMID
Nicotinate-mononucleotide adenylyltransferase | ATP + Deamino-NAD+ + L-Glutamine + H2O -> AMP + L-Glutamate + H+ + NAD+ + Diphosphate | cytosol | 6.3.5.1 | WP_093115205.1 | -
Nicotinamide ribonucleotide phosphohydrolase | H2O + NMN -> Phosphate + N Ribosylnicotinamide C11H15N2O5 | cytosol | 3.1.3.5 | WP_093116983.1 | -
Purine nucleoside phosphorylase | Phosphate + N Ribosylnicotinamide C11H15N2O5 <-> H+ + Nicotinamide + Alpha-D-Ribose 1-phosphate | cytosol | 2.4.2.1 | WP_093120219.1 | -
Nucleotide phosphatase | H+ + Nicotinate + Alpha-D-Ribose 1-phosphate -> Phosphate + Nicotinate D-ribonucleoside | cytosol | 2.4.2.1 | - | -
Nicotinate D-ribonucleotide synthase (ATP) | ATP + Nicotinate D-ribonucleoside -> ADP + H+ + Nicotinate D-ribonucleotide | cytosol | 2.7.1.173 | WP_093116983.1 | -

Genes: WP_093115205.1, WP_093116983.1, WP_093120219.1